Amino sugar and nucleotide sugar metabolism - Tenebrio molitor (yellow mealworm)
KEGG pathway tmol00520
Organism: Tenebrio molitor (yellow mealworm) (Eukaryotes > Animals > Insects > Coleoptera)
Genes are placed on KEGG's reference pathway by orthology. The organism may not use every step.
Only part of this genome's gene assignments is listed here.
Class: Metabolism > Glycan biosynthesis and metabolism

[UDP-GlcNAc biosynthesis, eukaryotes, Fru-6P => UDP-GlcNAc (module M00892, complete in this genome)]
1. D-Fructose 6-phosphate => D-Glucosamine 6-phosphate. L-Glutamine + D-Fructose 6-phosphate <=> L-Glutamate + D-Glucosamine 6-phosphate (R00768, EC 2.6.1.16). Catalysed by glutamine---fructose-6-phosphate transaminase (isomerizing): 138136388.
2. D-Glucosamine 6-phosphate => N-Acetyl-D-glucosamine 6-phosphate. Acetyl-CoA + D-Glucosamine 6-phosphate <=> CoA + N-Acetyl-D-glucosamine 6-phosphate (R02058, EC 2.3.1.4). Catalysed by glucosamine-phosphate N-acetyltransferase: Gnpnat (138124736).
3. N-Acetyl-D-glucosamine 6-phosphate <=> N-Acetyl-alpha-D-glucosamine 1-phosphate (R08193, EC 5.4.2.3). Catalysed by phosphoacetylglucosamine mutase: nst (138125396).
4. N-Acetyl-alpha-D-glucosamine 1-phosphate => UDP-N-acetyl-alpha-D-glucosamine. UTP + N-Acetyl-alpha-D-glucosamine 1-phosphate <=> Diphosphate + UDP-N-acetyl-alpha-D-glucosamine (R00416, EC 2.7.7.23). Catalysed by UDP-N-acetylglucosamine/UDP-N-acetylgalactosamine diphosphorylase: 138140014.

[UDP-Glc biosynthesis, Glc => UDP-Glc (module M00549, complete in this genome)]
1. alpha-D-Glucose => alpha-D-Glucose 6-phosphate. Reaction R01786 or R02189.
2. alpha-D-Glucose 6-phosphate <=> D-Glucose 1-phosphate. D-Glucose 1-phosphate <=> alpha-D-Glucose 6-phosphate (R00959, EC 5.4.2.2). Catalysed by phosphoglucomutase: Pgm1 (138127717); phosphoglucomutase / phosphopentomutase: Pgm2a (138126275).
3. D-Glucose 1-phosphate <=> UDP-glucose. UTP + D-Glucose 1-phosphate <=> Diphosphate + UDP-glucose (R00289, EC 2.7.7.9). Catalysed by UTP--glucose-1-phosphate uridylyltransferase: UGP (138124102).

[UDP-Gal biosynthesis, Gal => UDP-Gal (module M00554, complete in this genome)]
1. alpha-D-Galactose => alpha-D-Galactose 1-phosphate. ATP + alpha-D-Galactose <=> ADP + alpha-D-Galactose 1-phosphate (R01092, EC 2.7.1.6). Catalysed by galactokinase: 138139139.
2. alpha-D-Galactose 1-phosphate <=> UDP-alpha-D-galactose. UDP-glucose + alpha-D-Galactose 1-phosphate <=> D-Glucose 1-phosphate + UDP-alpha-D-galactose (R00955, EC 2.7.7.12). Catalysed by UDPglucose--hexose-1-phosphate uridylyltransferase: Galt (138129305).

[GDP-Man biosynthesis, Man => GDP-Man (module M01015, complete in this genome)]
1. D-Mannose => D-Mannose 6-phosphate. Reaction R01326.
2. D-Mannose 6-phosphate <=> D-Mannose 1-phosphate (R01818, EC 5.4.2.8). Catalysed by phosphomannomutase: Pmm2 (138138589).
3. D-Mannose 1-phosphate <=> GDP-mannose. GTP + D-Mannose 1-phosphate <=> Diphosphate + GDP-mannose (R00885, EC 2.7.7.13). Catalysed by mannose-1-phosphate guanylyltransferase: Gmppa (138124144), Gmppb (138128029).

[UDP-Xyl/L-Ara biosynthesis, UDP-Glc => UDP-Xyl => UDP-L-Ala (module M00997, partly present)]
1. UDP-glucose => UDP-glucuronate. UDP-glucose + H2O + 2 NAD+ <=> UDP-glucuronate + 2 NADH + 2 H+ (R00286, EC 1.1.1.22). Catalysed by UDPglucose 6-dehydrogenase: sgl (138141484).
2. UDP-glucuronate => UDP-D-xylose. UDP-glucuronate <=> UDP-D-xylose + CO2 (R01384, EC 4.1.1.35). Catalysed by UDP-glucuronate decarboxylase: Uxs (138131616).
3. UDP-D-xylose <=> UDP-L-arabinose. Reaction R01473.

[Further reactions]
* N-Acetyl-alpha-D-galactosamine 1-phosphate <=> UDP-N-acetyl-D-galactosamine. UTP + N-Acetyl-alpha-D-galactosamine 1-phosphate <=> Diphosphate + UDP-N-acetyl-D-galactosamine (R10183, EC 2.7.7.83). Catalysed by UDP-N-acetylglucosamine/UDP-N-acetylgalactosamine diphosphorylase: 138140014.
* N-Acetyl-D-glucosamine => N-Acetyl-D-glucosamine 6-phosphate. ATP + N-Acetyl-D-glucosamine <=> ADP + N-Acetyl-D-glucosamine 6-phosphate (R01201, EC 2.7.1.59). Catalysed by N-acetylglucosamine kinase: Nagk (138125632).
* UDP-N-acetyl-alpha-D-glucosamine => Chitin. UDP-N-acetyl-alpha-D-glucosamine + Chitin <=> UDP + Chitin (R02335, EC 2.4.1.16). Catalysed by chitin synthase: Chs2 (138126727), kkv (138130244).
* Chitin => N-Acetyl-D-glucosamine. Chitin + H2O <=> N-Acetyl-D-glucosamine + Chitin (R01206, EC 3.2.1.14). Catalysed by chitinase: 138122682, 138123260, 138123263, 138123275, 138123664, Cht5 (138139991).
* N-Acetyl-D-glucosamine 6-phosphate => D-Glucosamine 6-phosphate. N-Acetyl-D-glucosamine 6-phosphate + H2O <=> D-Glucosamine 6-phosphate + Acetate (R02059, EC 3.5.1.25). Catalysed by N-acetylglucosamine-6-phosphate deacetylase: 138132644.
* Chitin => Chitobiose. Chitin + H2O <=> Chitobiose + Chitin (R02334, EC 3.2.1.14). Catalysed by chitinase: 138122682, 138123260, 138123263, 138123275, 138123664, Cht5.
* Chitobiose => N-Acetyl-D-glucosamine. Chitobiose + H2O <=> 2 N-Acetyl-D-glucosamine (R00022, EC 3.2.1.52). Catalysed by hexosaminidase: Hexo2 (138122181), 138123154, 138123155, 138123156, 138123157, 138123159, 138123160, 138123161, 138123162, Hexo1 (138124101), 138124962.
* alpha-D-Glucose 6-phosphate <=> beta-D-Fructose 6-phosphate (R02740, EC 5.3.1.9). Catalysed by glucose-6-phosphate isomerase: Pgi (138124301).
* alpha-D-Glucose 6-phosphate <=> D-Fructose 6-phosphate (R13199, EC 5.3.1.9). Catalysed by glucose-6-phosphate isomerase: Pgi.
* N-Acetyl-D-galactosamine => N-Acetyl-alpha-D-galactosamine 1-phosphate. N-Acetyl-D-galactosamine + ATP <=> N-Acetyl-alpha-D-galactosamine 1-phosphate + ADP (R08967, EC 2.7.1.157). Catalysed by N-acetylgalactosamine kinase: Galk (138126339).

[Modules complete in this genome]
* UDP-Glc biosynthesis, Glc => UDP-Glc (M00549)
* UDP-Gal biosynthesis, Gal => UDP-Gal (M00554)
* UDP-GlcNAc biosynthesis, eukaryotes, Fru-6P => UDP-GlcNAc (M00892)
* UDP-GlcNAc biosynthesis, GlcNAc => UDP-GlcNAc (M01003)
* GDP-Man biosynthesis, Man => GDP-Man (M01015)
